S-adenosyl-L-methionine biosynthesis in Grimontia indica

Class: Amino-acid biosynthesis. Proteins placed by automatic annotation (unreviewed entries).

Sub-pathway: S-adenosyl-L-methionine from L-methionine
Step 1 of 1: methionine adenosyltransferase (EC 2.5.1.6). Genes: metK (D515_00491, R1ISV7)
  L-methionine + ATP + H2O = S-adenosyl-L-methionine + phosphate + diphosphate [RHEA:21080]
